One subsystem of EMBL GEMs Kordia algicida OT 1, a genome-scale metabolic model of Kordia algicida OT 1: 20 reactions and 15 genes.
The model file names no subsystems; reactions are grouped by the subsystem or pathway that their identifiers have in BiGG, VMH, KEGG or MetaCyc, so a group may be only a fragment of its pathway.

1. Homoserine O trans acetylase, EC 2.3.1.31
   Acetyl-CoA + L-Homoserine <-> CoA + O Acetyl L homoserine  (cytosol)
   Genes: WP_007095115.1 or WP_040560044.1

2. O acetylhomoserine  thiol  lyase, EC 2.5.1.49
   Hydrogen sulfide + O Acetyl L homoserine -> Acetate + H+ + L-Homocysteine  (cytosol)
   Genes: WP_007095706.1 or WP_040560044.1

3. Adenosylhomocysteinase, EC 3.3.1.1
   S-Adenosyl-L-homocysteine + H2O <-> Adenosine + L-Homocysteine  (cytosol)
   Genes: WP_007095491.1

4. Cystathionine beta synthase, EC 4.2.1.22
   L-Homocysteine + L-Serine -> L-Cystathionine + H2O  (cytosol)
   Genes: WP_007093111.1 or WP_007094865.1

5. Cystathionine g lyase, EC 4.4.1.1
   L-Cystathionine + H2O -> 2-Oxobutanoate + L-Cysteine + Ammonium  (cytosol)
   Genes: WP_007095706.1

6. Metb1, EC 2.5.1.48
   L-Cysteine + O Acetyl L homoserine -> Acetate + L-Cystathionine + H+  (cytosol)
   Genes: WP_007095706.1

7. Cystathionine b-lyase, EC 4.4.1.8
   L-Cystathionine + H2O -> L-Homocysteine + Ammonium + Pyruvate  (cytosol)
   Genes: WP_040560044.1

8. Methionine synthase, EC 2.1.1.13
   5-Methyltetrahydrofolate + L-Homocysteine -> H+ + L-Methionine + 5,6,7,8-Tetrahydrofolate  (cytosol)
   Genes: WP_007095098.1

9. Methionine adenosyltransferase, EC 2.5.1.6
   ATP + H2O + L-Methionine -> S-Adenosyl-L-methionine + Phosphate + Diphosphate  (cytosol)
   Genes: WP_007095118.1

10. Cytosine 5 methyltransferase, EC 2.1.1.37
   S-Adenosyl-L-methionine + Cytosine <-> S-Adenosyl-L-homocysteine + H+ + 5-Methylcytosine  (cytosol)

11. Methionine g lyase, EC 4.4.1.11
   H2O + L-Methionine -> 2-Oxobutanoate + Ammonium + Methanethiol  (cytosol)
   Genes: WP_007095113.1

12. Methionine oxidation (spontaneous)
   Hydrogen peroxide + L-Methionine -> H2O + L-Methionine Sulfoxide  (cytosol)
   Genes: none (spontaneous)

13. L-methionine-S-oxide reductase, EC 1.8.4.14
   L-Methionine Sulfoxide + Reduced thioredoxin -> H2O + L-Methionine + Oxidized thioredoxin  (cytosol)
   Genes: WP_007093619.1 or WP_007095663.1 or (WP_007093619.1 and WP_007095194.1) or (WP_007093619.1 and WP_007096452.1)

14. Methionine oxidation 2 (spontaneous)
   Hydrogen peroxide + L-Methionine -> H2O + L-methionine-R-sulfoxide  (cytosol)
   Genes: none (spontaneous)

15. L-methionine-R-sulfoxide reductase, EC 1.8.4.14
   L-methionine-R-sulfoxide + Reduced thioredoxin -> H2O + L-Methionine + Oxidized thioredoxin  (cytosol)
   Genes: WP_007093619.1 or (WP_007095194.1 and WP_040559367.1) or (WP_007096452.1 and WP_040559367.1)

16. METS, EC 2.1.1.13
   5-Methyltetrahydrofolate + L-Homocysteine -> L-Methionine + 5,6,7,8-Tetrahydrofolate  (cytosol)
   Genes: WP_007095098.1

17. O-succinylhomoserine lyase (L-cysteine), EC 2.5.1.48
   L-Cysteine + O-Succinyl-L-homoserine -> L-Cystathionine + H+ + Succinate  (cytosol)
   Genes: WP_007095706.1 or WP_040560044.1

18. Homoserine O-succinyltransferase, EC 2.3.1.46
   L-Homoserine + Succinyl-CoA -> CoA + O-Succinyl-L-homoserine  (cytosol)

19. O-succinylhomoserine lyase (H2S), EC 2.5.1.48
   Hydrogen sulfide + O-Succinyl-L-homoserine -> H+ + L-Homocysteine + Succinate  (cytosol)
   Genes: WP_007095706.1 or WP_040560044.1

20. O succinylhomoserine lyase  elimination   reversible, EC 4.2.99.9
   H2O + O-Succinyl-L-homoserine -> 2-Oxobutanoate + H+ + Ammonium + Succinate  (cytosol)
   Genes: WP_007093312.1 or WP_007095706.1

Subsystem: Methionine Metabolism